Organism: Sequoiadendron giganteum
Source: MapMan bin assignment (PLAZA 5.0)

Genes assigned to this bin (1):
- SEGI_06316

MapMan bin: Chromatin organisation > post-translational histone modification > histone lysine methylation > COMPASS histone trimethylation complex > auxiliary component S2Lb
Identifier: 12.3.3.1.4
Parent bin: Chromatin organisation > post-translational histone modification > histone lysine methylation > COMPASS histone trimethylation complex
